Organism: Halorientalis IM1011, genome GCF_001989615.1 (Euryarchaeota); 25 of 33 orthologous groups of one pathway present.

- Rpl7Ae, Ribosomal protein L7Ae (RNA K-turn-binding protein) (COG1358): BV210_RS01265 (WP_077204890.1, 120 aa)
- RPP1A, Ribosomal protein L12E/L44/L45/RPP1/RPP2 (COG2058): BV210_RS14245 (WP_077207292.1, 117 aa)
- RPL15A, Ribosomal protein L15E (COG1632): BV210_RS06010 (WP_077205761.1, 196 aa)
- RPL18A, Ribosomal protein L18E (COG1727): BV210_RS01130 (WP_077204865.1, 116 aa)
- RPL19A, Ribosomal protein L19E (COG2147): BV210_RS13020 (WP_077207061.1, 149 aa)
- RPL20A, Ribosomal protein L20A (L18A) (COG2157): BV210_RS07860 (WP_077206095.1, 57 aa)
- RPL21A, Ribosomal protein L21E (COG2139): BV210_RS01375 (WP_077204911.1, 96 aa)
- RPL24A, Ribosomal protein L24E (COG2075): BV210_RS01275 (WP_077204892.1, 155 aa)
- RPL31A, Ribosomal protein L31E (COG2097): BV210_RS07935 (WP_077206109.1, 91 aa)
- Rpl32e, Ribosomal protein L32E (COG1717): BV210_RS13015 (WP_084802633.1, 359 aa)
- RPL43A, Ribosomal protein L37AE/L43A (COG1997): BV210_RS05665 (WP_077205697.1, 93 aa)
- RPL37A, Ribosomal protein L37E (COG2126): BV210_RS01640 (WP_077204960.1, 57 aa)
- RPL39, Ribosomal protein L39E (COG2167): BV210_RS07940 (WP_077206110.1, 50 aa)
- RPL40A, Ribosomal protein L40E (COG1552): BV210_RS10900 (WP_077206695.1, 49 aa)
- RPL42A, Ribosomal protein L44E (COG1631): BV210_RS03140 (WP_077205237.1, 94 aa)
- RPS3A, Ribosomal protein S3AE (COG1890): BV210_RS02655 (WP_077205145.1, 216 aa)
- RPS4A, Ribosomal protein S4E (COG1471): BV210_RS12990 (WP_077207056.1, 236 aa)
- RPS6A, Ribosomal protein S6E (S10) (COG2125): BV210_RS10310 (WP_077206582.1, 131 aa)
- RPS8A, Ribosomal protein S8E (COG2007): BV210_RS13695 (WP_077207191.1, 124 aa)
- RPS17A, Ribosomal protein S17E (COG1383): BV210_RS16070 (WP_077207630.1, 63 aa)
- RPS19A, Ribosomal protein S19E (S16A) (COG2238): BV210_RS10990 (WP_077206713.1, 153 aa)
- RPS24A, Ribosomal protein S24E (COG2004): BV210_RS07695 (WP_077206064.1, 104 aa)
- RPS27ae, Ribosomal protein S27AE (COG1998): BV210_RS07690 (WP_077206063.1, 44 aa)
- RPS27A, Ribosomal protein S27E (COG2051): BV210_RS03145 (WP_077205238.1, 57 aa)
- RPS28A, Ribosomal protein S28E/S33 (COG2053): BV210_RS01270 (WP_077204891.1, 76 aa)
Not found in this genome: RPL13 (COG4352), RPL14A (COG2163), RPL30E (COG1911), RPL34A (COG2174), Rpl35A (COG2451), RPS25 (COG4901), RPS26B (COG4830), RPS30 (COG4919)

Pathway or system: Archaeal ribosomal proteins.
